Organism: Bos taurus

Inferred computationally, by protein orthology, from the curated human pathway; names of forms and residue numbers follow that pathway's proteins.

Steps in order:

Step 1: PHLDA1 binds AURKA
Reaction: F6Q0F9 + AURKA -> AURKA:PHLDA1
Location: cytosol
Where:
  AURKA:PHLDA1 = complex of F6Q0F9, AURKA
Evidence (PubMed): 21807936, 11039908
Leads to: step 2

Step 2: AURKA phosphorylates PHLDA1
Reaction: ATP + AURKA:PHLDA1 -> ADP + p-S95-PHLDA1 homologue F6Q0F9 + AURKA
Location: cytosol
Catalysed by: AURKA:PHLDA1, protein serine/threonine kinase activity (active unit: AURKA) (EC 2.7.11.-)
Where:
  p-S95-PHLDA1 homologue F6Q0F9: with O-phospho-L-serine at 95
Evidence (PubMed): 17024176, 23928855, 11369516, 25238247, 12384558, 26239656, 18641796, 21807936, 18597688, 11039908, 24954507

Participating genes (2): AURKA, F6Q0F9

Pathway: Interaction between PHLDA1 and AURKA
Reactome R-BTA-8854521

Part of: G2/M Transition

Evidence (PubMed): 21807936